Styrene degradation - Paramicrobacterium chengjingii
KEGG pathway mchn00643
Organism: Paramicrobacterium chengjingii (Prokaryotes > Bacteria > Actinomycetota > Paramicrobacterium)
Genes are placed on KEGG's reference pathway by orthology. The organism may not use every step.
Class: Metabolism > Xenobiotics biodegradation and metabolism

Reactions
Acrylic acid => Propenoyl-CoA. Acetyl-CoA + Acrylic acid <=> Acetate + Propenoyl-CoA (R05509, EC 2.8.3.12). Catalysed by glutaconate CoA-transferase, subunit A: HCR76_16080; glutaconate CoA-transferase, subunit B: HCR76_16075.
Acrylamide => Acrylic acid. Acrylic acid + Ammonia <=> Acrylamide + H2O (R05551, EC 3.5.1.4). Catalysed by amidase: HCR76_10455.
3-Vinylcatechol => 2-Hydroxy-6-oxoocta-2,4,7-trienoate. 3-Vinylcatechol + Oxygen <=> 2-Hydroxy-6-oxoocta-2,4,7-trienoate (R05404, EC 1.13.11.2). Catalysed by catechol 2,3-dioxygenase: HCR76_12860.
2-Phenylacetamide => Phenylacetic acid. 2-Phenylacetamide + H2O <=> Phenylacetic acid + Ammonia (R02540, EC 3.5.1.4). Catalysed by amidase: HCR76_10455.
Phenylacetonitrile => Phenylacetic acid. Phenylacetonitrile + 2 H2O <=> Phenylacetic acid + Ammonia (R07855, EC 3.5.5.1). Catalysed by nitrilase: HCR76_05765.
